Organism: Ruminiclostridium cellulolyticum H10. Proteins placed by automatic annotation (unreviewed entries).

Sub-pathway: agmatine from L-arginine
Step 1 of 1: arginine decarboxylase (EC 4.1.1.19). Genes: speA (Ccel_1119, B8HZX7)
  L-arginine + H(+) = agmatine + CO2 [RHEA:17641]

Pathway: agmatine biosynthesis (amine and polyamine biosynthesis) in Ruminiclostridium cellulolyticum H10.
